A KEGG organism pathway
Organism: Salipiger abyssi (Prokaryotes > Bacteria > Alphaproteobacteria > Salipiger)
Genes are placed on KEGG's reference pathway by orthology. The organism may not use every step.

Reactions
* Urea => CO2. Urea + H2O <=> CO2 + 2 Ammonia (R00131, EC 3.5.1.5). Catalysed by urease subunit alpha: Ga0080574_TMP3351; urease subunit beta: Ga0080574_TMP3346; urease subunit gamma: Ga0080574_TMP3344.
* Urea => HCO3-. Urea + 2 H2O <=> HCO3- + 2 Ammonia (R13420, EC 3.5.1.5). Catalysed by urease subunit alpha: Ga0080574_TMP3351; urease subunit beta: Ga0080574_TMP3346; urease subunit gamma: Ga0080574_TMP3344.

Other genes on the map
* Ga0080574_TMP3839: nicotinamidase-like amidase

Name of this pathway: Atrazine degradation - Salipiger abyssi
KEGG pathway paby00791
Class: Metabolism > Xenobiotics biodegradation and metabolism
